Organism: Callithrix jacchus

Receptors in cell-cell communication lists:
TNFRSF4: listed by ConnectomeDB2025; inferred from the human pair; PMID 12134113

Ligand: TNFSF4